L-methionine biosynthesis via salvage pathway in Ruegeria arenilitoris

Class: Amino-acid biosynthesis. Proteins placed by automatic annotation (unreviewed entries).

Sub-pathway: S-methyl-5-thio-alpha-D-ribose 1-phosphate from S-methyl-5'-thioadenosine (phosphorylase route)
Step 1 of 1: S-methyl-5'-thioadenosine phosphorylase (EC 2.4.2.28). Genes: mtnP (RUA8715_01291, A0A238JZR4)
  S-methyl-5'-thioadenosine + phosphate = 5-(methylsulfanyl)-alpha-D-ribose 1-phosphate + adenine [RHEA:11852]
